# Biosynthesis of various other secondary metabolites - Streptomyces lincolnensis
KEGG pathway sls00997
Organism: Streptomyces lincolnensis (Prokaryotes > Bacteria > Actinomycetota > Streptomyces)
Derived from the reference map by orthology, which does not show that the pathway is active here.
Class: Metabolism > Biosynthesis of other secondary metabolites

## Grixazone biosynthesis, aspartate 4-semialdehyde => grixazone B (module M00905, partly present)
1) L-Aspartate 4-semialdehyde => 2-Amino-4,5-dihydroxy-6-oxo-7-(phosphooxy)heptanoate. 2-Amino-4,5-dihydroxy-6-oxo-7-(phosphooxy)heptanoate <=> Glycerone phosphate + L-Aspartate 4-semialdehyde (R10673, EC 4.1.2.56). Catalysed by 2-amino-4,5-dihydroxy-6-oxo-7-(phosphooxy)heptanoate synthase: SLINC_4428, SLINC_5463.
2) 2-Amino-4,5-dihydroxy-6-oxo-7-(phosphooxy)heptanoate => 3-Amino-4-hydroxybenzoate. 2-Amino-4,5-dihydroxy-6-oxo-7-(phosphooxy)heptanoate <=> 3-Amino-4-hydroxybenzoate + Orthophosphate + 2 H2O (R10469, EC 4.1.99.20). Catalysed by 3-amino-4-hydroxybenzoic acid synthase: SLINC_4427, SLINC_5464.
3) 3-Amino-4-hydroxybenzoate => Grixazone B. Reaction R10720. No gene is listed for this step.

## Further reactions
Dimethylallyl diphosphate + Isopentenyl diphosphate <=> Diphosphate + Geranyl diphosphate (R01658, EC 2.5.1.1). Catalysed by geranylgeranyl diphosphate synthase, type I: SLINC_0479, SLINC_5644, SLINC_7199, SLINC_8258.
Geranyl diphosphate + Isopentenyl diphosphate <=> Diphosphate + trans,trans-Farnesyl diphosphate (R02003, EC 2.5.1.10). Catalysed by geranylgeranyl diphosphate synthase, type I: SLINC_0479, SLINC_5644, SLINC_7199, SLINC_8258.
trans,trans-Farnesyl diphosphate + Isopentenyl diphosphate <=> Diphosphate + Geranylgeranyl diphosphate (R02061, EC 2.5.1.29). Catalysed by geranylgeranyl diphosphate synthase, type I: SLINC_0479, SLINC_5644, SLINC_7199, SLINC_8258.
